diphthamide biosynthesis II (eukaryotes)

Organism: Spirodela polyrhiza
Source: SpirodelaCyc enzyme list, placed on PMN pathways by enzyme name (computationally predicted pathway/genome database)

Reaction steps:
1. S-adenosyl-L-methionine + an L-histidine-[translation elongation factor 2] => a 2-[(3S)-3-amino-3-carboxypropyl]-L-histidine-[translation elongation factor 2] + S-methyl-5'-thioadenosine + H+ (EC 2.5.1.108; RXN-11371)
   enzyme: 2-(3-amino-3-carboxypropyl)histidine synthase, encoded by SPIPO12G0061100, SPIPO4G0089100, SPIPO17G0045600
2. 4 S-adenosyl-L-methionine + a 2-[(3S)-3-amino-3-carboxypropyl]-L-histidine-[translation elongation factor 2] => a diphthine methyl ester-[translation elongation factor 2] + 4 S-adenosyl-L-homocysteine + 3 H+ (EC 2.1.1.314; RXN-15775)
   enzyme: diphthine synthase, encoded by SPIPO22G0008000
3. a diphthine methyl ester-[translation elongation factor 2] + H2O => a diphthine-[translation elongation factor 2] + methanol + H+ (EC 3.1.1.97; RXN-15776)
   enzyme: methylated diphthine methylhydrolase, encoded by SPIPO18G0022400
4. a diphthine-[translation elongation factor 2] + ammonium + ATP => H+ + a diphthamide-[translation elongation factor 2] + AMP + diphosphate (EC 6.3.1.14; DIPHTINE--AMMONIA-LIGASE-RXN)
   no enzyme is linked to this step in the database

Genes (5): SPIPO12G0061100, SPIPO4G0089100, SPIPO17G0045600, SPIPO22G0008000, SPIPO18G0022400

Identifier: PWY-7546
Pathway class: Diphthamide Biosynthesis
Evidence in the reference record: computational
